A KEGG organism pathway
Organism: Parageobacillus sp. KH3-4 (Prokaryotes > Bacteria > Bacilli > Parageobacillus)
Derived from the reference map by orthology, which does not show that the pathway is active here.

Genes:
* rpoB (PspKH34_01000): DNA-directed RNA polymerase subunit beta [K03043; EC 2.7.7.6]
* rpoC (PspKH34_01010): DNA-directed RNA polymerase subunit beta' [K03046; EC 2.7.7.6]
* rpoA (PspKH34_01340): DNA-directed RNA polymerase subunit alpha [K03040; EC 2.7.7.6]
* rpoZ (PspKH34_26630): DNA-directed RNA polymerase subunit omega [K03060; EC 2.7.7.6]
* PspKH34_37030: hypothetical protein [K03048]

This pathway is RNA polymerase - Parageobacillus sp. KH3-4.
KEGG pathway parg03020
Class: Genetic Information Processing > Transcription
